Organism: Zea mays
Source: MapMan bin assignment (MapMan store resource 537)

Phosphoglucan phosphatase (1):
LOC100216768

Phosphoglucan phosphatase (1):
LOC732726

Alpha-amylase-binding scaffold protein (1):
- LOC103643331 (phosphoglucan phosphatase LSF1, chloroplastic)

MapMan bin: Carbohydrate metabolism > starch metabolism > degradation > dephosphorylation
Identifier: 3.2.3.2
Parent bin: Carbohydrate metabolism > starch metabolism > degradation
Child terms with annotated genes: Carbohydrate metabolism > starch metabolism > degradation > dephosphorylation > phosphoglucan phosphatase (SEX4) (1); Carbohydrate metabolism > starch metabolism > degradation > dephosphorylation > phosphoglucan phosphatase (LSF2) (1); Carbohydrate metabolism > starch metabolism > degradation > dephosphorylation > alpha-amylase-binding scaffold protein (LSF1) (1)
